# Aminoacyl-tRNA biosynthesis - Marinobacterium sediminicola
KEGG pathway msec00970
Organism: Marinobacterium sediminicola (Prokaryotes > Bacteria > other Gammaproteobacteria > Marinobacterium)
Projected from a reference pathway through KEGG orthologs, so not all of it need apply to this organism.
Class: Genetic Information Processing > Translation

Reactions
L-Tyrosine => L-Tyrosyl-tRNA(Tyr). ATP + L-Tyrosine + tRNA(Tyr) <=> AMP + Diphosphate + L-Tyrosyl-tRNA(Tyr) (R02918, EC 6.1.1.1). Catalysed by tyrosyl-tRNA synthetase: tyrS (LN244_14485).
L-Alanine => L-Alanyl-tRNA. ATP + L-Alanine + tRNA(Ala) <=> AMP + Diphosphate + L-Alanyl-tRNA (R03038, EC 6.1.1.7). Catalysed by alanyl-tRNA synthetase: alaS (LN244_02510).
L-Arginine => L-Arginyl-tRNA(Arg). ATP + L-Arginine + tRNA(Arg) <=> AMP + Diphosphate + L-Arginyl-tRNA(Arg) (R03646, EC 6.1.1.19). Catalysed by arginyl-tRNA synthetase: argS (LN244_01495).
L-Asparaginyl-tRNA(Asn) => L-Aspartyl-tRNA(Asn). L-Asparaginyl-tRNA(Asn) + L-Glutamate + Orthophosphate + ADP <=> L-Aspartyl-tRNA(Asn) + L-Glutamine + ATP + H2O (R04212, EC 6.3.5.6). Catalysed by aspartyl-tRNA(Asn)/glutamyl-tRNA(Gln) amidotransferase subunit A: gatA (LN244_13450); aspartyl-tRNA(Asn)/glutamyl-tRNA(Gln) amidotransferase subunit B: gatB (LN244_13455); aspartyl-tRNA(Asn)/glutamyl-tRNA(Gln) amidotransferase subunit C: gatC (LN244_13445).
L-Cysteine => L-Cysteinyl-tRNA(Cys). ATP + L-Cysteine + tRNA(Cys) <=> AMP + Diphosphate + L-Cysteinyl-tRNA(Cys) (R03650, EC 6.1.1.16). Catalysed by cysteinyl-tRNA synthetase: cysS (LN244_07545).
L-Glutamine => Glutaminyl-tRNA. ATP + L-Glutamine + tRNA(Gln) <=> AMP + Diphosphate + Glutaminyl-tRNA (R03652, EC 6.1.1.18). Catalysed by glutaminyl-tRNA synthetase: LN244_07535.
Glutaminyl-tRNA => L-Glutamyl-tRNA(Gln). Glutaminyl-tRNA + L-Glutamate + Orthophosphate + ADP <=> L-Glutamyl-tRNA(Gln) + L-Glutamine + ATP + H2O (R03905, EC 6.3.5.7). Catalysed by aspartyl-tRNA(Asn)/glutamyl-tRNA(Gln) amidotransferase subunit A: gatA; aspartyl-tRNA(Asn)/glutamyl-tRNA(Gln) amidotransferase subunit B: gatB; aspartyl-tRNA(Asn)/glutamyl-tRNA(Gln) amidotransferase subunit C: gatC.
Glycine => Glycyl-tRNA(Gly). ATP + Glycine + tRNA(Gly) <=> AMP + Diphosphate + Glycyl-tRNA(Gly) (R03654, EC 6.1.1.14). Catalysed by glycyl-tRNA synthetase alpha chain: glyQ (LN244_00050); glycyl-tRNA synthetase beta chain: glyS (LN244_00045).
L-Histidine => L-Histidyl-tRNA(His). ATP + L-Histidine + tRNA(His) <=> AMP + Diphosphate + L-Histidyl-tRNA(His) (R03655, EC 6.1.1.21). Catalysed by histidyl-tRNA synthetase: hisS (LN244_03570).
L-Isoleucine => L-Isoleucyl-tRNA(Ile). ATP + L-Isoleucine + tRNA(Ile) <=> AMP + Diphosphate + L-Isoleucyl-tRNA(Ile) (R03656, EC 6.1.1.5). Catalysed by isoleucyl-tRNA synthetase: ileS (LN244_15040).
L-Leucine => L-Leucyl-tRNA. ATP + L-Leucine + tRNA(Leu) <=> AMP + Diphosphate + L-Leucyl-tRNA (R03657, EC 6.1.1.4). Catalysed by leucyl-tRNA synthetase: leuS (LN244_02175).
L-Lysine => L-Lysyl-tRNA. ATP + L-Lysine + tRNA(Lys) <=> AMP + Diphosphate + L-Lysyl-tRNA (R03658, EC 6.1.1.6). Catalysed by lysyl-tRNA synthetase, class II: lysS (LN244_03385).
L-Methionine => L-Methionyl-tRNA. ATP + L-Methionine + tRNA(Met) <=> AMP + Diphosphate + L-Methionyl-tRNA (R03659, EC 6.1.1.10). Catalysed by methionyl-tRNA synthetase: metG (LN244_05970).
L-Methionyl-tRNA + 10-Formyltetrahydrofolate <=> Tetrahydrofolate + N-Formylmethionyl-tRNA (R03940, EC 2.1.2.9). Catalysed by methionyl-tRNA formyltransferase: fmt (LN244_00075).
L-Phenylalanine => L-Phenylalanyl-tRNA(Phe). ATP + L-Phenylalanine + tRNA(Phe) <=> AMP + Diphosphate + L-Phenylalanyl-tRNA(Phe) (R03660, EC 6.1.1.20). Catalysed by phenylalanyl-tRNA synthetase alpha chain: pheS (LN244_12785); phenylalanyl-tRNA synthetase beta chain: pheT (LN244_12780).
L-Proline => L-Prolyl-tRNA(Pro). ATP + L-Proline + tRNA(Pro) <=> AMP + Diphosphate + L-Prolyl-tRNA(Pro) (R03661, EC 6.1.1.15). Catalysed by prolyl-tRNA synthetase: LN244_06440.
L-Serine => L-Seryl-tRNA(Ser). ATP + L-Serine + tRNA(Ser) <=> AMP + Diphosphate + L-Seryl-tRNA(Ser) (R03662, EC 6.1.1.11). Catalysed by seryl-tRNA synthetase: serS (LN244_07880).
L-Threonine => L-Threonyl-tRNA(Thr). ATP + L-Threonine + tRNA(Thr) <=> AMP + Diphosphate + L-Threonyl-tRNA(Thr) (R03663, EC 6.1.1.3). Catalysed by threonyl-tRNA synthetase: thrS (LN244_12805).
L-Tryptophan => L-Tryptophanyl-tRNA(Trp). ATP + L-Tryptophan + tRNA(Trp) <=> AMP + Diphosphate + L-Tryptophanyl-tRNA(Trp) (R03664, EC 6.1.1.2). Catalysed by tryptophanyl-tRNA synthetase: LN244_05420.
L-Valine => L-Valyl-tRNA(Val). ATP + L-Valine + tRNA(Val) <=> AMP + Diphosphate + L-Valyl-tRNA(Val) (R03665, EC 6.1.1.9). Catalysed by valyl-tRNA synthetase: LN244_03250.
L-Aspartate => L-Aspartyl-tRNA(Asp). tRNA(Asp) + L-Aspartate + ATP <=> L-Aspartyl-tRNA(Asp) + Diphosphate + AMP (R05577, EC 6.1.1.12). Catalysed by aspartyl-tRNA synthetase: aspS (LN244_09240).
L-Glutamate => L-Glutamyl-tRNA(Glu). tRNA(Glu) + L-Glutamate + ATP <=> L-Glutamyl-tRNA(Glu) + Diphosphate + AMP (R05578, EC 6.1.1.17). Catalysed by glutamyl-tRNA synthetase: gltX (LN244_06715).
L-Serine => L-Seryl-tRNA(Sec). ATP + L-Serine + tRNA(Sec) <=> AMP + Diphosphate + L-Seryl-tRNA(Sec) (R08218, EC 6.1.1.11). Catalysed by seryl-tRNA synthetase: serS.

Other genes on the map
LN244_00470: tRNA-Ala [K14218]
LN244_03605: tRNA-Ala [K14218]
LN244_06720: tRNA-Ala [K14218]
LN244_06730: tRNA-Ala [K14218]
LN244_14470: tRNA-Ala [K14218]
LN244_00290: tRNA-Arg [K14219]
LN244_02530: tRNA-Arg [K14219]
LN244_02535: tRNA-Arg [K14219]
LN244_02540: tRNA-Arg [K14219]
LN244_07560: tRNA-Arg [K14219]
LN244_14085: tRNA-Arg [K14219]
LN244_02970: tRNA-Asn [K14220]
LN244_10555: tRNA-Asn [K14220]
LN244_10560: tRNA-Asn [K14220]
LN244_09095: tRNA-Asp [K14221]
LN244_09570: tRNA-Asp [K14221]
LN244_09580: tRNA-Asp [K14221]
LN244_09590: tRNA-Asp [K14221]
LN244_09600: tRNA-Asp [K14221]
LN244_09610: tRNA-Asp [K14221]
LN244_09620: tRNA-Asp [K14221]
LN244_08070: tRNA-Cys [K14222]
LN244_08080: tRNA-Cys [K14222]
LN244_02690: tRNA-Gln [K14223]
LN244_02700: tRNA-Gln [K14223]
LN244_02730: tRNA-Gln [K14223]
LN244_06725: tRNA-Glu [K14224]
LN244_11685: tRNA-Glu [K14224]
LN244_11695: tRNA-Glu [K14224]
LN244_11705: tRNA-Glu [K14224]
LN244_11720: tRNA-Glu [K14224]
LN244_04680: tRNA-Gly [K14225]
LN244_08075: tRNA-Gly [K14225]
LN244_08085: tRNA-Gly [K14225]
LN244_11680: tRNA-Gly [K14225]
LN244_11690: tRNA-Gly [K14225]
LN244_11700: tRNA-Gly [K14225]
LN244_11725: tRNA-Gly [K14225]
LN244_15370: tRNA-Gly [K14225]
LN244_07565: tRNA-His [K14226]
LN244_07575: tRNA-His [K14226]
LN244_00465: tRNA-Ile [K14227]
LN244_03600: tRNA-Ile [K14227]
LN244_14475: tRNA-Ile [K14227]
LN244_00200: tRNA-Leu [K14228]
LN244_00205: tRNA-Leu [K14228]
LN244_02640: tRNA-Leu [K14228]
LN244_07570: tRNA-Leu [K14228]
LN244_08055: tRNA-Leu [K14228]
LN244_14665: tRNA-Leu [K14228]
LN244_02975: tRNA-Lys [K14229]
LN244_02980: tRNA-Lys [K14229]
LN244_09165: tRNA-Lys [K14229]
LN244_09170: tRNA-Lys [K14229]
LN244_02695: tRNA-Met [K14230]
LN244_02705: tRNA-Met [K14230]
LN244_13540: tRNA-Met [K14230]
LN244_13620: tRNA-Ile [K14230]
LN244_14660: tRNA-Met [K14230]
LN244_00230: tRNA-Phe [K14231]
LN244_14720: tRNA-Phe [K14231]
LN244_04335: tRNA-Pro [K14232]
LN244_04340: tRNA-Pro [K14232]
LN244_10565: tRNA-Pro [K14232]
LN244_12765: tRNA-Pro [K14232]
LN244_02525: tRNA-Ser [K14233]
LN244_02965: tRNA-Ser [K14233]
LN244_08145: tRNA-Ser [K14233]
LN244_09865: tRNA-Ser [K14233]
LN244_15365: tRNA-Thr [K14234]
LN244_15380: tRNA-Thr [K14234]
LN244_15355: tRNA-Trp [K14235]
LN244_05650: tRNA-Tyr [K14236]
LN244_15375: tRNA-Tyr [K14236]
LN244_06890: tRNA-Val [K14237]
LN244_09575: tRNA-Val [K14237]
LN244_09585: tRNA-Val [K14237]
LN244_09595: tRNA-Val [K14237]
LN244_09605: tRNA-Val [K14237]
LN244_09615: tRNA-Val [K14237]
